Peptidoglycan recycling in Luteimonas aestuarii

Class: Cell wall biogenesis. Proteins placed by automatic annotation (unreviewed entries).

Member: anhydro-N-acetylmuramic acid kinase (EC 2.7.1.170). Genes: anmK (E2F46_16240, A0A4R5TQK3)
  1,6-anhydro-N-acetyl-beta-muramate + ATP + H2O = N-acetyl-D-muramate 6-phosphate + ADP + H(+) [RHEA:24952]
Member: UDP-N-acetylmuramate L-alanyl-gamma-D-glutamyl-meso-2,6-diaminoheptanedioate ligase (EC 6.3.2.45). Genes: mpl (E2F46_16890, A0A4R5TI78)
  UDP-N-acetyl-alpha-D-muramate + L-alanyl-gamma-D-glutamyl-meso-2,6-diaminopimelate + ATP = UDP-N-acetyl-alpha-D-muramoyl-L-alanyl-gamma-D-glutamyl-meso-2,6-diaminopimelate + ADP + phosphate + H(+) [RHEA:29563]
Other members. Genes: nagZ (E2F46_05310, A0A4R5TXV4)
